One subsystem of EMBL GEMs Tetrasphaera elongata Lp2, a genome-scale metabolic model of Tetrasphaera elongata Lp2: 6 reactions and 1 gene.
The model file names no subsystems; reactions are grouped by the subsystem or pathway that their identifiers have in BiGG, VMH, KEGG or MetaCyc, so a group may be only a fragment of its pathway.

- 3-Dehydroshikimate -> H2O + 3,4-Dihydroxybenzoate in the cytosol. Dehydroshikimate dehydratase (EC 4.2.1.118), no gene assigned.
- O2 + 3,4-Dihydroxybenzoate -> 2 H+ + Cis,cis-Butadiene-1,2,4-tricarboxylate in the cytosol. Protocatechuate 3 4 dioxygenase (EC 1.13.11.3), no gene assigned.
- H+ + Cis,cis-Butadiene-1,2,4-tricarboxylate -> 4-Carboxymuconolactone in the cytosol. MUCCY kt (EC 5.5.1.2), no gene assigned.
- H+ + 4-Carboxymuconolactone -> CO2 + 5-Oxo-4,5-dihydrofuran-2-acetate in the cytosol. 4CMLCL kt (EC 4.1.1.44), no gene assigned.
- H2O + 5-Oxo-4,5-dihydrofuran-2-acetate -> H+ + 3-Oxoadipate in the cytosol. 3-oxoadipate enol-lactone hydrolase (EC 3.1.1.24), encoded by WP_010850937.1.
- Succinyl-CoA + 3-Oxoadipate -> 3-Oxoadipyl-CoA + Succinate in the cytosol. 3-oxoadipate CoA-transferase (EC 2.8.3.6), no gene assigned.

Subsystem: Aromatic Compounds Degradation, B Ketoadipate pathway